Gut microbiome atlas model msp_1204: Tryptophan metabolism
Organism: [Bacilli] bacterium Phil2 (metagenomic species pangenome msp_1204)
4 reactions.
The model file names no subsystems; reactions are grouped by the subsystem or pathway that their identifiers have in BiGG, VMH, KEGG or MetaCyc, so a group may be only a fragment of its pathway.

1. N-Formylanthranilate amidohydrolase (rxn00729), EC 3.5.1.9
   H2O + Formylanthranilate <=> Formate + H+ + Anthranilate  (cytosol)

2. N-Formyl-L-kynurenine amidohydrolase (rxn01437), EC 3.5.1.9
   H2O + N-Formylkynurenine <=> Formate + H+ + L-Kynurenine  (cytosol)

3. Aryl-formylamine amidohydrolase (rxn03362), EC 3.5.1.9
   H2O + 5-Hydroxy-N-formylkynurenine <=> Formate + H+ + 5-Hydroxykynurenine  (cytosol)

4. Indole-3-acetamide amidohydrolase (rxn02222), EC 3.5.1.4
   H2O + Indole-3-acetamide => NH3 + Indoleacetate  (cytosol)